DNA damage response > base excision repair (BER) > bifunctional glycosylase-lyase and endonuclease (NTH)
Triticum dicoccoides, MapMan bin assignment (PLAZA 5.0)

Identifier: 14.5.11
Parent bin: DNA damage response > base excision repair (BER)

Genes assigned to this bin (2):
- TRIDC4BG012870
- LOC119286614 (endonuclease III homolog 1, chloroplastic-like)
